EMBL GEMs Streptomyces vietnamensis GIM4 0001: Glycerophospholipid metabolism
Organism: Streptomyces vietnamensis GIM4 0001
90 reactions and 25 genes.
The model file names no subsystems; reactions are grouped by the subsystem or pathway that their identifiers have in BiGG, VMH, KEGG or MetaCyc, so a group may be only a fragment of its pathway.

1. 2-acyl-glycerophospho-ethanolamine acyltransferase (n-C12:0)
   2-Acyl-sn-glycero-3-phosphoethanolamine (n-C12:0) + ATP + Dodecanoate (n-C12:0) => AMP + Phosphatidylethanolamine (didodecanoyl, n-C12:0) + Diphosphate  (cytosol)
   Genes: WP_052499390.1 or WP_099055296.1

2. 2-acyl-glycerophospho-ethanolamine acyltransferase (n-C16:0), EC 2.3.1.40
   2-Acyl-sn-glycero-3-phosphoethanolamine (n-C16:0) + ATP + Hexadecanoate (n-C16:0) => AMP + Phosphatidylethanolamine (dihexadecanoyl, n-C16:0) + Diphosphate  (cytosol)
   Genes: WP_052499390.1 or WP_099055296.1

3. 2-acyl-glycerophospho-ethanolamine acyltransferase (n-C18:0), EC 2.3.1.40
   2-Acyl-sn-glycero-3-phosphoethanolamine (n-C18:0) + ATP + Octadecanoate (n-C18:0) => AMP + Phosphatidylethanolamine (dioctadecanoyl, n-C18:0) + Diphosphate  (cytosol)
   Genes: WP_052499390.1 or WP_099055296.1

4. 2-acyl-glycerophospho-ethanolamine acyltransferase (n-C18:1)
   2-Acyl-sn-glycero-3-phosphoethanolamine (n-C18:1) + ATP + Octadecenoate (n-C18:1) => AMP + Phosphatidylethanolamine (dioctadec-11-enoyl, n-C18:1) + Diphosphate  (cytosol)
   Genes: WP_052499390.1 or WP_099055296.1

5. 2-acyl-glycerophospho-glycerol acyltransferase (n-C12:0)
   2-Acyl-sn-glycero-3-phosphoglycerol (n-C12:0) + ATP + Dodecanoate (n-C12:0) => AMP + Phosphatidylglycerol (didodecanoyl, n-C12:0) + Diphosphate  (cytosol)
   Genes: WP_052499390.1 or WP_099055296.1

6. 2-acyl-glycerophospho-glycerol acyltransferase (n-C16:0)
   2-Acyl-sn-glycero-3-phosphoglycerol (n-C16:0) + ATP + Hexadecanoate (n-C16:0) => AMP + Phosphatidylglycerol (dihexadecanoyl, n-C16:0) + Diphosphate  (cytosol)
   Genes: WP_052499390.1 or WP_099055296.1

7. 2-acyl-glycerophospho-glycerol acyltransferase (n-C18:0)
   2-Acyl-sn-glycero-3-phosphoglycerol (n-C18:0) + ATP + Octadecanoate (n-C18:0) => AMP + Phosphatidylglycerol (dioctadecanoyl, n-C18:0) + Diphosphate  (cytosol)
   Genes: WP_052499390.1 or WP_099055296.1

8. Diacylglycerol kinase (n-C14:0)
   1,2-Diacyl-sn-glycerol (ditetradecanoyl, n-C14:0) + ATP => ADP + H+ + 1,2-ditetradecanoyl-sn-glycerol 3-phosphate  (cytosol)
   Genes: WP_041131177.1

9. CDP-diacylglycerol synthetase (n-C14:0), EC 2.7.7.41
   CTP + H+ + 1,2-ditetradecanoyl-sn-glycerol 3-phosphate => CDP-1,2-ditetradecanoylglycerol + Diphosphate  (cytosol)
   Genes: WP_041133400.1

10. Phosphatidylglycerol synthase (n-C14:0)
   CDP-1,2-ditetradecanoylglycerol + Glycerol 3-phosphate => CMP + H+ + Phosphatidylglycerophosphate (ditetradecanoyl, n-C14:0)  (cytosol)

11. Diacylglycerol kinase (n-C14:1)
   1,2-Diacyl-sn-glycerol (ditetradec-7-enoyl, n-C14:1) + ATP => ADP + H+ + 1,2-ditetradec-7-enoyl-sn-glycerol 3-phosphate  (cytosol)
   Genes: WP_041131177.1

12. CDP-diacylglycerol synthetase (n-C14:1), EC 2.7.7.41
   CTP + H+ + 1,2-ditetradec-7-enoyl-sn-glycerol 3-phosphate => CDP-1,2-ditetradec-7-enoylglycerol + Diphosphate  (cytosol)
   Genes: WP_041133400.1

13. Phosphatidylglycerol synthase (n-C14:1)
   CDP-1,2-ditetradec-7-enoylglycerol + Glycerol 3-phosphate => CMP + H+ + Phosphatidylglycerophosphate (ditetradec-7-enoyl, n-C14:1)  (cytosol)

14. Diacylglycerol kinase (n-C16:1)
   1,2-Diacyl-sn-glycerol (dihexadec-9-enoyl, n-C16:1) + ATP => ADP + H+ + 1,2-dihexadec-9-enoyl-sn-glycerol 3-phosphate  (cytosol)
   Genes: WP_041131177.1

15. CDP-diacylglycerol synthetase (n-C16:1), EC 2.7.7.41
   CTP + H+ + 1,2-dihexadec-9-enoyl-sn-glycerol 3-phosphate => CDP-1,2-dihexadec-9-enoylglycerol + Diphosphate  (cytosol)
   Genes: WP_041133400.1

16. Phosphatidylglycerol synthase (n-C16:1), EC 2.7.8.5
   CDP-1,2-dihexadec-9-enoylglycerol + Glycerol 3-phosphate => CMP + H+ + Phosphatidylglycerophosphate (dihexadec-9-enoyl, n-C16:1)  (cytosol)

17. Diacylglycerol kinase (n-C18:1)
   1,2-Diacyl-sn-glycerol (dioctadec-11-enoyl, n-C18:1) + ATP => ADP + H+ + 1,2-dioctadec-11-enoyl-sn-glycerol 3-phosphate  (cytosol)
   Genes: WP_041131177.1

18. CDP-diacylglycerol synthetase (n-C18:1), EC 2.7.7.41
   CTP + H+ + 1,2-dioctadec-11-enoyl-sn-glycerol 3-phosphate => CDP-1,2-dioctadec-11-enoylglycerol + Diphosphate  (cytosol)
   Genes: WP_041133400.1

19. Phosphatidylglycerol synthase (n-C18:1), EC 2.7.8.5
   CDP-1,2-dioctadec-11-enoylglycerol + Glycerol 3-phosphate => CMP + H+ + Phosphatidylglycerophosphate (dioctadec-11-enoyl, n-C18:1)  (cytosol)

20. Phosphatidylglycerol phosphate phosphatase (n-C18:1), EC 3.1.3.27
   H2O + Phosphatidylglycerophosphate (dioctadec-11-enoyl, n-C18:1) => Phosphatidylglycerol (dioctadec-11-enoyl, n-C18:1) + Phosphate  (cytosol)

21. Glycerophosphodiester phosphodiesterase (Glycerophosphoethanolamine), EC 3.1.4.46
   Sn-Glycero-3-phosphoethanolamine + H2O => Ethanolamine + Glycerol 3-phosphate + H+  (cytosol)
   Genes: WP_041128189.1 or WP_041128307.1 or WP_041130256.1 or WP_041131491.1 or WP_099055250.1

22. Glycerol-3-phosphate acyltransferase (C12:0), EC 2.3.1.15
   Dodecanoyl-ACP (n-C12:0ACP) + Glycerol 3-phosphate => 1-dodecanoyl-sn-glycerol 3-phosphate + Acyl carrier protein  (cytosol)

23. 1-tetradecanoyl-sn-glycerol 3-phosphate O-acyltransferase (n-C12:0), EC 2.3.1.51
   1-dodecanoyl-sn-glycerol 3-phosphate + Dodecanoyl-ACP (n-C12:0ACP) => Acyl carrier protein + 1,2-didodecanoyl-sn-glycerol 3-phosphate  (cytosol)
   Genes: WP_041129798.1 or WP_041132536.1

24. CDP-diacylglycerol synthetase (n-C12:0), EC 2.7.7.41
   CTP + H+ + 1,2-didodecanoyl-sn-glycerol 3-phosphate => CDP-1,2-didodecanoylglycerol + Diphosphate  (cytosol)
   Genes: WP_041133400.1

25. CDP-Diacylglycerol pyrophostatase (n-C12:0), EC 3.6.1.26
   CDP-1,2-didodecanoylglycerol + H2O => CMP + 2 H+ + 1,2-didodecanoyl-sn-glycerol 3-phosphate  (cytosol)

26. Phosphatidate phosphatase (n-C12:0)
   H2O + 1,2-didodecanoyl-sn-glycerol 3-phosphate => 1,2-Diacyl-sn-glycerol (didodecanoyl, n-C12:0) + Phosphate  (cytosol)

27. Diacylglycerol kinase (n-C12:0)
   1,2-Diacyl-sn-glycerol (didodecanoyl, n-C12:0) + ATP => ADP + H+ + 1,2-didodecanoyl-sn-glycerol 3-phosphate  (cytosol)
   Genes: WP_041131177.1

28. Glycerol-3-phosphate acyltransferase (C14:0), EC 2.3.1.15
   Glycerol 3-phosphate + Myristoyl-ACP (n-C14:0ACP) => 1-tetradecanoyl-sn-glycerol 3-phosphate + Acyl carrier protein  (cytosol)

29. 1-tetradecanoyl-sn-glycerol 3-phosphate O-acyltransferase (n-C14:0), EC 2.3.1.51
   1-tetradecanoyl-sn-glycerol 3-phosphate + Myristoyl-ACP (n-C14:0ACP) => Acyl carrier protein + 1,2-ditetradecanoyl-sn-glycerol 3-phosphate  (cytosol)
   Genes: WP_041129798.1

30. Glycerol-3-phosphate acyltransferase (C14:1), EC 2.3.1.15
   Glycerol 3-phosphate + Cis-tetradec-7-enoyl-[acyl-carrier protein] (n-C14:1) => 1-tetradec-7-enoyl-sn-glycerol 3-phosphate + Acyl carrier protein  (cytosol)

31. 1-tetradec-7-enoyl-sn-glycerol 3-phosphate O-acyltransferase (n-C14:1), EC 2.3.1.51
   1-tetradec-7-enoyl-sn-glycerol 3-phosphate + Cis-tetradec-7-enoyl-[acyl-carrier protein] (n-C14:1) => Acyl carrier protein + 1,2-ditetradec-7-enoyl-sn-glycerol 3-phosphate  (cytosol)
   Genes: WP_041129798.1

32. Glycerol-3-phosphate acyltransferase (C16:0), EC 2.3.1.15
   Glycerol 3-phosphate + Palmitoyl-ACP (n-C16:0ACP) => 1-hexadecanoyl-sn-glycerol 3-phosphate + Acyl carrier protein  (cytosol)

33. 1-hexadecanoyl-sn-glycerol 3-phosphate O-acyltransferase (n-C16:0), EC 2.3.1.51
   1-hexadecanoyl-sn-glycerol 3-phosphate + Palmitoyl-ACP (n-C16:0ACP) => Acyl carrier protein + 1,2-dihexadecanoyl-sn-glycerol 3-phosphate  (cytosol)
   Genes: WP_041128042.1 or WP_041129798.1 or WP_041130599.1 or WP_041132536.1 or WP_052499636.1

34. CDP-diacylglycerol synthetase (n-C16:0), EC 2.7.7.41
   CTP + H+ + 1,2-dihexadecanoyl-sn-glycerol 3-phosphate => CDP-1,2-dihexadecanoylglycerol + Diphosphate  (cytosol)
   Genes: WP_041131472.1 or WP_041133400.1

35. CDPPT160
   CDP-1,2-dihexadecanoylglycerol + Myo-Inositol => CMP + H+ + Phosphatidyl 1D myo inositol  (cytosol)
   Genes: WP_041128276.1

36. Phosphatidylglycerol synthase (n-C16:0), EC 2.7.8.5
   CDP-1,2-dihexadecanoylglycerol + Glycerol 3-phosphate => CMP + H+ + Phosphatidylglycerophosphate (dihexadecanoyl, n-C16:0)  (cytosol)
   Genes: WP_041128159.1 or WP_041131552.1

37. Phosphatidate phosphatase (n-C16:0), EC 3.1.3.4
   H2O + 1,2-dihexadecanoyl-sn-glycerol 3-phosphate => 1,2-Diacyl-sn-glycerol (dihexadecanoyl, n-C16:0) + Phosphate  (cytosol)
   Genes: WP_041133182.1

38. Diacylglycerol kinase (n-C16:0), EC 2.7.1.107
   1,2-Diacyl-sn-glycerol (dihexadecanoyl, n-C16:0) + ATP => ADP + H+ + 1,2-dihexadecanoyl-sn-glycerol 3-phosphate  (cytosol)
   Genes: WP_041131177.1 or WP_041131361.1

39. Glycerol-3-phosphate acyltransferase (C16:1), EC 2.3.1.15
   Glycerol 3-phosphate + Cis-hexadec-9-enoyl-[acyl-carrier protein] (n-C16:1) => 1-hexadec-9-enoyl-sn-glycerol 3-phosphate + Acyl carrier protein  (cytosol)

40. 1-hexadec-7-enoyl-sn-glycerol 3-phosphate O-acyltransferase (n-C16:1), EC 2.3.1.51
   1-hexadec-9-enoyl-sn-glycerol 3-phosphate + Cis-hexadec-9-enoyl-[acyl-carrier protein] (n-C16:1) => Acyl carrier protein + 1,2-dihexadec-9-enoyl-sn-glycerol 3-phosphate  (cytosol)
   Genes: WP_041129798.1 or WP_041132536.1 or WP_052499636.1

41. Glycerol-3-phosphate acyltransferase (C18:0), EC 2.3.1.15
   Glycerol 3-phosphate + Octadecanoyl-ACP (n-C18:0ACP) => 1-octadecanoyl-sn-glycerol 3-phosphate + Acyl carrier protein  (cytosol)

42. 1-octadecanoyl-sn-glycerol 3-phosphate O-acyltransferase (n-C18:0), EC 2.3.1.51
   1-octadecanoyl-sn-glycerol 3-phosphate + Octadecanoyl-ACP (n-C18:0ACP) => Acyl carrier protein + 1,2-dioctadecanoyl-sn-glycerol 3-phosphate  (cytosol)
   Genes: WP_041129798.1 or WP_041132536.1 or WP_052499636.1

43. CDP-diacylglycerol synthetase (n-C18:0), EC 2.7.7.41
   CTP + H+ + 1,2-dioctadecanoyl-sn-glycerol 3-phosphate => CDP-1,2-dioctadecanoylglycerol + Diphosphate  (cytosol)
   Genes: WP_041133400.1

44. CDP-Diacylglycerol pyrophostatase (n-C18:0), EC 3.6.1.26
   CDP-1,2-dioctadecanoylglycerol + H2O => CMP + 2 H+ + 1,2-dioctadecanoyl-sn-glycerol 3-phosphate  (cytosol)

45. Phosphatidate phosphatase (n-C18:0)
   H2O + 1,2-dioctadecanoyl-sn-glycerol 3-phosphate => 1,2-Diacyl-sn-glycerol (dioctadecanoyl, n-C18:0) + Phosphate  (cytosol)

46. Diacylglycerol kinase (n-C18:0)
   1,2-Diacyl-sn-glycerol (dioctadecanoyl, n-C18:0) + ATP => ADP + H+ + 1,2-dioctadecanoyl-sn-glycerol 3-phosphate  (cytosol)
   Genes: WP_041131177.1

47. Glycerol-3-phosphate acyltransferase (C18:1), EC 2.3.1.15
   Glycerol 3-phosphate + Cis-octadec-11-enoyl-[acyl-carrier protein] (n-C18:1) => 1-octadec-11-enoyl-sn-glycerol 3-phosphate + Acyl carrier protein  (cytosol)

48. 1-octadec-7-enoyl-sn-glycerol 3-phosphate O-acyltransferase (n-C18:1), EC 2.3.1.51
   1-octadec-11-enoyl-sn-glycerol 3-phosphate + Cis-octadec-11-enoyl-[acyl-carrier protein] (n-C18:1) => Acyl carrier protein + 1,2-dioctadec-11-enoyl-sn-glycerol 3-phosphate  (cytosol)
   Genes: WP_041129798.1 or WP_041132536.1 or WP_052499636.1

49. Glycerol-3-phosphate dehydrogenase (NAD), EC 1.1.1.94
   Glycerol 3-phosphate + NAD+ <=> Dihydroxyacetone phosphate + H+ + NADH  (cytosol)
   Genes: WP_041127819.1 or WP_041130828.1 or WP_041131429.1 or WP_041134628.1

50. Glycerol 3 phosphate dehydrogenase  menaquinone 7
   Glycerol 3-phosphate + Menaquinone 7 => Dihydroxyacetone phosphate + Menaquinol 7  (cytosol)
   Genes: WP_041128392.1

51. Lysophospholipase L2 (2-acylglycerophosphoglycerol, n-C14:0)
   2-Acyl-sn-glycero-3-phosphoglycerol (n-C14:0) + H2O => Glycerophosphoglycerol + H+ + Tetradecanoate (n-C14:0)  (cytosol)

52. Glycerophosphodiester phosphodiesterase (Glycerophosphoglycerol), EC 3.1.4.46
   Glycerophosphoglycerol + H2O => Glycerol + Glycerol 3-phosphate + H+  (cytosol)
   Genes: WP_041131491.1 or WP_099055250.1

53. 2-acyl-glycerophospho-ethanolamine acyltransferase (n-C14:0)
   2-Acyl-sn-glycero-3-phosphoethanolamine (n-C14:0) + ATP + Tetradecanoate (n-C14:0) => AMP + Phosphatidylethanolamine (ditetradecanoyl, n-C14:0) + Diphosphate  (cytosol)
   Genes: WP_052499390.1 or WP_099055296.1

54. 2-acyl-glycerophospho-glycerol acyltransferase (n-C14:0)
   2-Acyl-sn-glycero-3-phosphoglycerol (n-C14:0) + ATP + Tetradecanoate (n-C14:0) => AMP + Phosphatidylglycerol (ditetradecanoyl, n-C14:0) + Diphosphate  (cytosol)
   Genes: WP_052499390.1 or WP_099055296.1

55. Lysophospholipase L2 (2-acylglycerophosphoglycerol, n-C14:1)
   2-Acyl-sn-glycero-3-phosphoglycerol (n-C14:1) + H2O => Glycerophosphoglycerol + H+ + Tetradecenoate (n-C14:1)  (cytosol)

56. 2-acyl-glycerophospho-ethanolamine acyltransferase (n-C14:1)
   2-Acyl-sn-glycero-3-phosphoethanolamine (n-C14:1) + ATP + Tetradecenoate (n-C14:1) => AMP + Phosphatidylethanolamine (ditetradec-7-enoyl, n-C14:1) + Diphosphate  (cytosol)
   Genes: WP_052499390.1 or WP_099055296.1

57. 2-acyl-glycerophospho-glycerol acyltransferase (n-C14:1)
   2-Acyl-sn-glycero-3-phosphoglycerol (n-C14:1) + ATP + Tetradecenoate (n-C14:1) => AMP + Phosphatidylglycerol (ditetradec-7-enoyl, n-C14:1) + Diphosphate  (cytosol)
   Genes: WP_052499390.1 or WP_099055296.1

58. Lysophospholipase L2 (2-acylglycerophosphoglycerol, n-C16:1)
   2-Acyl-sn-glycero-3-phosphoglycerol (n-C16:1) + H2O => Glycerophosphoglycerol + H+ + Hexadecenoate (n-C16:1)  (cytosol)

59. 2-acyl-glycerophospho-ethanolamine acyltransferase (n-C16:1)
   2-Acyl-sn-glycero-3-phosphoethanolamine (n-C16:1) + ATP + Hexadecenoate (n-C16:1) => AMP + Phosphatidylethanolamine (dihexadec-9enoyl, n-C16:1) + Diphosphate  (cytosol)
   Genes: WP_052499390.1 or WP_099055296.1

60. 2-acyl-glycerophospho-glycerol acyltransferase (n-C16:1)
   2-Acyl-sn-glycero-3-phosphoglycerol (n-C16:1) + ATP + Hexadecenoate (n-C16:1) => AMP + Phosphatidylglycerol (dihexadec-9-enoyl, n-C16:1) + Diphosphate  (cytosol)
   Genes: WP_052499390.1 or WP_099055296.1

61. Phosphatidate phosphatase (periplasmic, n-C14:0)
   H2O + 1,2-ditetradecanoyl-sn-glycerol 3-phosphate => 1,2-Diacyl-sn-glycerol (ditetradecanoyl, n-C14:0) + Phosphate  (periplasm)

62. Phosphatidate phosphatase (periplasmic, n-C14:1)
   H2O + 1,2-ditetradec-7-enoyl-sn-glycerol 3-phosphate => 1,2-Diacyl-sn-glycerol (ditetradec-7-enoyl, n-C14:1) + Phosphate  (periplasm)

63. Phosphatidate phosphatase (periplasmic, n-C16:0), EC 3.1.3.4
   H2O + 1,2-dihexadecanoyl-sn-glycerol 3-phosphate => 1,2-Diacyl-sn-glycerol (dihexadecanoyl, n-C16:0) + Phosphate  (periplasm)

64. Phosphatidate phosphatase (periplasmic, n-C16:1)
   H2O + 1,2-dihexadec-9-enoyl-sn-glycerol 3-phosphate => 1,2-Diacyl-sn-glycerol (dihexadec-9-enoyl, n-C16:1) + Phosphate  (periplasm)

65. Phosphatidate phosphatase (periplasmic, n-C18:1)
   H2O + 1,2-dioctadec-11-enoyl-sn-glycerol 3-phosphate => 1,2-Diacyl-sn-glycerol (dioctadec-11-enoyl, n-C18:1) + Phosphate  (periplasm)

66. Phosphatidylglycerol phosphate phosphatase (periplasm, n-C14:0)
   H2O + Phosphatidylglycerophosphate (ditetradecanoyl, n-C14:0) => Phosphatidylglycerol (ditetradecanoyl, n-C14:0) + Phosphate  (periplasm)

67. Phospholipase A1 (phosphatidylglycerol, n-C14:0) (periplasm)
   H2O + Phosphatidylglycerol (ditetradecanoyl, n-C14:0) => 2-Acyl-sn-glycero-3-phosphoglycerol (n-C14:0) + H+ + Tetradecanoate (n-C14:0)  (periplasm)

68. Phosphatidylglycerol phosphate phosphatase (periplasm, n-C14:1)
   H2O + Phosphatidylglycerophosphate (ditetradec-7-enoyl, n-C14:1) => Phosphatidylglycerol (ditetradec-7-enoyl, n-C14:1) + Phosphate  (periplasm)

69. Phospholipase A1 (phosphatidylglycerol, n-C14:1) (periplasm)
   H2O + Phosphatidylglycerol (ditetradec-7-enoyl, n-C14:1) => 2-Acyl-sn-glycero-3-phosphoglycerol (n-C14:1) + H+ + Tetradecenoate (n-C14:1)  (periplasm)

70. Phosphatidylglycerol phosphate phosphatase (periplasm, n-C16:0), EC 3.1.3.27
   H2O + Phosphatidylglycerophosphate (dihexadecanoyl, n-C16:0) => Phosphatidylglycerol (dihexadecanoyl, n-C16:0) + Phosphate  (periplasm)

71. Phospholipase A1 (phosphatidylglycerol, n-C16:0) (periplasm)
   H2O + Phosphatidylglycerol (dihexadecanoyl, n-C16:0) => 2-Acyl-sn-glycero-3-phosphoglycerol (n-C16:0) + H+ + Hexadecanoate (n-C16:0)  (periplasm)

72. Phospholipase A2 (phosphatidylglycerol, n-C16:0) (periplasm)
   H2O + Phosphatidylglycerol (dihexadecanoyl, n-C16:0) => 1-Acyl-sn-glycero-3-phosphoglycerol (n-C16:0) + H+ + Hexadecanoate (n-C16:0)  (periplasm)

73. Lysophospholipase L1 (2-acylglycerophosphoglycerol, n-C16:0) (periplasm)
   1-Acyl-sn-glycero-3-phosphoglycerol (n-C16:0) + H2O => Glycerophosphoglycerol + H+ + Hexadecanoate (n-C16:0)  (periplasm)

74. Phosphatidylglycerol phosphate phosphatase (periplasm, n-C16:1), EC 3.1.3.27
   H2O + Phosphatidylglycerophosphate (dihexadec-9-enoyl, n-C16:1) => Phosphatidylglycerol (dihexadec-9-enoyl, n-C16:1) + Phosphate  (periplasm)

75. Phospholipase A1 (phosphatidylglycerol, n-C16:1) (periplasm)
   H2O + Phosphatidylglycerol (dihexadec-9-enoyl, n-C16:1) => 2-Acyl-sn-glycero-3-phosphoglycerol (n-C16:1) + H+ + Hexadecenoate (n-C16:1)  (periplasm)

76. Phospholipase A1 (phosphatidylethanolamine, n-C12:0) (periplasm)
   H2O + Phosphatidylethanolamine (didodecanoyl, n-C12:0) => 2-Acyl-sn-glycero-3-phosphoethanolamine (n-C12:0) + Dodecanoate (n-C12:0) + H+  (periplasm)

77. Phospholipase A1 (phosphatidylethanolamine, n-C14:0) (periplasm)
   H2O + Phosphatidylethanolamine (ditetradecanoyl, n-C14:0) => 2-Acyl-sn-glycero-3-phosphoethanolamine (n-C14:0) + H+ + Tetradecanoate (n-C14:0)  (periplasm)

78. Phospholipase A1 (phosphatidylethanolamine, n-C14:1) (periplasm)
   H2O + Phosphatidylethanolamine (ditetradec-7-enoyl, n-C14:1) => 2-Acyl-sn-glycero-3-phosphoethanolamine (n-C14:1) + H+ + Tetradecenoate (n-C14:1)  (periplasm)

79. Phospholipase A1 (phosphatidylethanolamine, n-C16:0) (periplasm), EC 3.1.1.32
   H2O + Phosphatidylethanolamine (dihexadecanoyl, n-C16:0) => 2-Acyl-sn-glycero-3-phosphoethanolamine (n-C16:0) + H+ + Hexadecanoate (n-C16:0)  (periplasm)

80. Phospholipase A1 (phosphatidylethanolamine, n-C16:1) (periplasm)
   H2O + Phosphatidylethanolamine (dihexadec-9enoyl, n-C16:1) => 2-Acyl-sn-glycero-3-phosphoethanolamine (n-C16:1) + H+ + Hexadecenoate (n-C16:1)  (periplasm)

81. Phospholipase A1 (phosphatidylethanolamine, n-C18:0) (periplasm), EC 3.1.1.32
   H2O + Phosphatidylethanolamine (dioctadecanoyl, n-C18:0) => 2-Acyl-sn-glycero-3-phosphoethanolamine (n-C18:0) + H+ + Octadecanoate (n-C18:0)  (periplasm)

82. Phospholipase A1 (phosphatidylethanolamine, n-C18:1) (periplasm)
   H2O + Phosphatidylethanolamine (dioctadec-11-enoyl, n-C18:1) => 2-Acyl-sn-glycero-3-phosphoethanolamine (n-C18:1) + H+ + Octadecenoate (n-C18:1)  (periplasm)

83. Phospholipase A1 (phosphatidylglycerol, n-C12:0) (periplasm)
   H2O + Phosphatidylglycerol (didodecanoyl, n-C12:0) => 2-Acyl-sn-glycero-3-phosphoglycerol (n-C12:0) + Dodecanoate (n-C12:0) + H+  (periplasm)

84. Phospholipase A1 (phosphatidylglycerol, n-C18:0) (periplasm)
   H2O + Phosphatidylglycerol (dioctadecanoyl, n-C18:0) => 2-Acyl-sn-glycero-3-phosphoglycerol (n-C18:0) + H+ + Octadecanoate (n-C18:0)  (periplasm)

85. Phospholipase A2 (phosphatidate, n-C12:0) (periplasm), EC 3.1.1.4
   H2O + 1,2-didodecanoyl-sn-glycerol 3-phosphate => 1-dodecanoyl-sn-glycerol 3-phosphate + Dodecanoate (n-C12:0) + H+  (periplasm)

86. Lysophospholipase L1 (2-acylglycerophosphotidate, n-C12:0) (periplasm), EC 3.1.1.5
   1-dodecanoyl-sn-glycerol 3-phosphate + H2O => Dodecanoate (n-C12:0) + Glycerol 3-phosphate + H+  (periplasm)

87. Phospholipase A2 (phosphatidate, n-C18:0) (periplasm), EC 3.1.1.4
   H2O + 1,2-dioctadecanoyl-sn-glycerol 3-phosphate => 1-octadecanoyl-sn-glycerol 3-phosphate + H+ + Octadecanoate (n-C18:0)  (periplasm)

88. Lysophospholipase L1 (2-acylglycerophosphotidate, n-C18:0) (periplasm), EC 3.1.1.5
   1-octadecanoyl-sn-glycerol 3-phosphate + H2O => Glycerol 3-phosphate + H+ + Octadecanoate (n-C18:0)  (periplasm)

89. Phospholipase A2 (phosphatidylglycerol, n-C18:1) (periplasm)
   H2O + Phosphatidylglycerol (dioctadec-11-enoyl, n-C18:1) => 1-Acyl-sn-glycero-3-phosphoglycerol (n-C18:1) + H+ + Octadecenoate (n-C18:1)  (periplasm)

90. Lysophospholipase L1 (2-acylglycerophosphoglycerol, n-C18:1) (periplasm)
   1-Acyl-sn-glycero-3-phosphoglycerol (n-C18:1) + H2O => Glycerophosphoglycerol + H+ + Octadecenoate (n-C18:1)  (periplasm)